quercetin gentiotetraside biosynthesis

Organism: Catharanthus roseus
Source: CroseusCyc enzyme list, placed on PMN pathways by enzyme name (computationally predicted pathway/genome database)

Identifier: PWY-7137
Pathway class: Flavonol Biosynthesis
Linked pathways: quercetin -> flavonol biosynthesis
Expected taxonomic range: Magnoliopsida
Expected taxonomic range: Magnoliopsida
References: PMID 11130659, 20921162, 17935117, 19075837, 16137727, 12946402, 10973093, 14644434, 15842621, 19561332, 17940060

Summary (from the reference record of this pathway):
Flavonoids belong to one of the best studied secondary metabolite classes because of the important roles they play in a plants life and the beneficiary effects they have on human health. The functions of the widely-distributed flavonoids are variegated and often distinct from each other within the plant kingdom reaching from pigmentation, pollinator attraction and UV screen to acting as signaling molecules between species, regulatory and hormonal functions and defense [PMID 11130659] [PMID 20921162]. Flavonoids exhibit antioxidant, antiallergenic, anti-inflammatory, anti-cancer and neuropharmacological activities [PMID 17935117] [PMID 19075837] which have been extensively exploited for long-term health benefits in humans. The vast structural diversity of flavonoids (~9000 compounds) can be attributed to modifications of the flavonoid core skeleton by e.g. glycolysation, acylation, methylation, prenylation and hydroxylation [PMID 16137727] [PMID 12946402]. Glycosylation not only contributes to the variety and complexity of flavonoids but also enhances their water solubility and consequently improves their chemical stability, metabolic availability and bioactivity [PMID 10973093]. Glycosyltransferases which attach additional sugar groups to existing sugar moieties of glucosides are less frequently reported in the literature despite the fact that the resulting compounds have been shown to further increase water solubility [PMID 14644434] and participate in the modification of physiological traits like color [PMID 15842621] and taste (see naringenin glycoside biosynthesis). The formation of quercetin gentiotetroside is based on the catalytic activity of a flavonol 1,6-glucosyltransferase which sequentially elongates the glucosidic side-chain of quercetin-3-glucoside by 1,6-addition of β-D-glucose to the respective terminal β-D-glucose of the growing gentioside (this pathway), (+)-sesaminol 2-O-β-D-glucoside (see sesaminol glucoside biosynthesis) and curcumin monoglucoside (see curcumin glucoside biosynthesis). The flavonol 1,6-glucosyltransferase (UGT3) did not express activity towards aglycones but accepted other monoglucosylated flavonols such as myricetin 3-O-glucoside and kaempferol-3-glucoside, the flavone glucosides apigenin 7-O-β-D-glucoside and luteolin 7-O-glucoside and the flavanone glucoside genistin forming the corresponding gentiobiosides with varying catalytic efficiency [PMID 19561332] [PMID 17940060]. However, phenolic gentiosides have not yet been identified in Catharanthus roseus and the in vivo activity of UGT3 remains to be shown.

Reactions in order:
1. quercetin + UDP-α-D-glucose => UDP + quercetin-3-O-β-D-glucoside + H+ (EC 2.4.1.91; RXN1F-462)
   enzyme: quercetin 3-O-glucosyltransferase, encoded by CRO_107511, CRO_114624, CRO_120490, CRO_118576, CRO_113457, CRO_113458, CRO_103050, CRO_116511, CRO_121641, CRO_131347, CRO_131354, CRO_131356, CRO_110915, CRO_113382, CRO_140726, CRO_140755, CRO_139245
2. quercetin-3-O-β-D-glucoside + UDP-α-D-glucose => quercetin-3-gentiobioside + UDP (EC 2.4.1; RXN-13797)
   enzyme: quercetin-3-glucoside 1,6-glucosyltransferase, encoded by CRO_107743, CRO_107744, CRO_123204, CRO_108522, CRO_108523, CRO_104285, CRO_109103, CRO_110991
3. UDP-α-D-glucose + quercetin-3-gentiobioside => quercetin-3-gentiotrioside + UDP + H+ (EC 2.4.1.-; RXN-13798)
   enzyme: quercetin-3-gentiobioside 1,6-glucosyltransferase, encoded by CRO_107743, CRO_107744, CRO_123204, CRO_108522, CRO_108523, CRO_104285, CRO_109103, CRO_110991
4. UDP-α-D-glucose + quercetin-3-gentiotrioside => quercetin-3-gentiotetraside + UDP + H+ (EC 2.4.1.-; RXN-13799)
   enzyme: quercetin-3-gentiotioside 1,6-glucosyltransferase, encoded by CRO_107743, CRO_107744, CRO_123204, CRO_108522, CRO_108523, CRO_104285, CRO_109103, CRO_110991

Genes (25): CRO_107511, CRO_114624, CRO_120490, CRO_118576, CRO_113457, CRO_113458, CRO_103050, CRO_116511, CRO_121641, CRO_131347, CRO_131354, CRO_131356, CRO_110915, CRO_113382, CRO_140726, CRO_140755, CRO_139245, CRO_107743, CRO_107744, CRO_123204, CRO_108522, CRO_108523, CRO_104285, CRO_109103, CRO_110991
